Organism: Oryza sativa ssp. japonica
Source: MapMan bin assignment (PLAZA 5.0)

Component MED25 (1):
- LOC4346673 (mediator of RNA polymerase II transcription subunit 25)

Component MED26 (1):
- LOC4344077 (probable mediator of RNA polymerase II transcription subunit 26b)

MapMan bin: RNA biosynthesis > RNA polymerase II-dependent transcription > transcription co-activation > MEDIATOR complex > other components
Identifier: 15.3.4.4.5
Parent bin: RNA biosynthesis > RNA polymerase II-dependent transcription > transcription co-activation > MEDIATOR complex
Child terms with annotated genes: RNA biosynthesis > RNA polymerase II-dependent transcription > transcription co-activation > MEDIATOR complex > other components > component MED25 (1); RNA biosynthesis > RNA polymerase II-dependent transcription > transcription co-activation > MEDIATOR complex > other components > component MED26 (1)
